Secondary metabolism > terpenoids > methylerythritol phosphate (MEP) pathway > 1-deoxy-d-xylulose 5-phosphate import > D-xylulose 5-phosphate transporter
Lupinus albus, MapMan bin assignment (PLAZA 5.0)

Identifier: 9.1.2.1.2
Parent bin: Secondary metabolism > terpenoids > methylerythritol phosphate (MEP) pathway > 1-deoxy-d-xylulose 5-phosphate import

Genes assigned to this bin (2):
- Lalb_Chr18g0057831
- Lalb_Chr15g0088621
